Regulon: 476410 targets
Species: Arabidopsis lyrata
Database: PlantRegMap
Method: promoter motif matches that lie in conserved elements or pass the FunTFBS conservation filter

Targets with a functional binding site (FunTFBS) (626):
472264, 496476, 480882, 479363, 939040, 951429, 311398, 937694, 492148, 486525, 470426, 937235, 470277, 472436, 479291, 922934, 343503, 925610, 940852, 920821, 472896, 489137, 949934, 943233, 496822,
491189, 945197, 951243, 358710, 907402, 489499, 472522, 474121, 483041, 477678, 495658, 496458, 491569, 481009, 916654, 476427, 473448, 929045, 481634, 934838, 323263, 321633, 897832, 948689, 485678,
478024, 325035, 312582, 312610, 946494, 944059, 493295, 476564, 315285, 483710, 485876, 493362, 489250, 472948, 478235, 476603, 940592, 327396, 478974, 482652, 919963, 916468, 318028, 920487, 354568,
481802, 479854, 922136, 901566, 897265, 488118, 478789, 479615, 485677, 494934, 949734, 926563, 330665, 482094, 904230, 497058, 938452, 945184, 924788, 479809, 474728, 344010, 487073, 473739, 920595,
335101, 485324, 493981, 487065, 921735, 472806, 311665, 947468, 486318, 939904, 888801, 492249, 474037, 933688, 475462, 490968, 489995, 487657, 323999, 478704, 486557, 487072, 944022, 895202, 938850,
493254, 488399, 934499, 949594, 949209, 889243, 475001, 893654, 332347, 939075, 492872, 491360, 919586, 912336, 496141, 920348, 482258, 482483, 348635, 937435, 495412, 489026, 904089, 476734, 931968,
951350, 494941, 494831, 312638, 472110, 949154, 486795, 491628, 328829, 944896, 493511, 928372, 490559, 898669, 914996, 948136, 482437, 496650, 915101, 491807, 900065, 358769, 916323, 908997, 355445,
935710, 931590, 477174, 492871, 910031, 486705, 919605, 934367, 922321, 492635, 920696, 496408, 488996, 321928, 950420, 323081, 951673, 926260, 494238, 353240, 324222, 343233, 479171, 488188, 493750,
471244, 942264, 888512, 888149, 924574, 484812, 925580, 930477, 481995, 924591, 336931, 336986, 937617, 494340, 484870, 915411, 909050, 322358, 472062, 494624, 934816, 945829, 354063, 930200, 490906,
329405, 952451, 941900, 938043, 939408, 925256, 903337, 906360, 474549, 936571, 488249, 484697, 911026, 479747, 491293, 490975, 344930, 490987, 950453, 338960, 895753, 320017, 490443, 487950, 928882,
478041, 943439, 921807, 930609, 890243, 493532, 490482, 496697, 941827, 908725, 905623, 320642, 933903, 923473, 926901, 929163, 478618, 496707, 926504, 951392, 889195, 357625, 939518, 950538, 481315,
931891, 485002, 931419, 922369, 938244, 945247, 495335, 343234, 315987, 928234, 926503, 951423, 329610, 925362, 334149, 474078, 926897, 476107, 355983, 494231, 315394, 488065, 480003, 317076, 480494,
491582, 939079, 939245, 324031, 472943, 937974, 486444, 943918, 345894, 358770, 935246, 497127, 489346, 479775, 472147, 316204, 495580, 320706, 932420, 493615, 490282, 923869, 482466, 485949, 930636,
904152, 480507, 488462, 938099, 933395, 487040, 945001, 470480, 495959, 494520, 329753, 899271, 475836, 913583, 486449, 482254, 946923, 946013, 930707, 472563, 486932, 314659, 320036, 480442, 327370,
910034, 916807, 485803, 478093, 935699, 949071, 897649, 482489, 488610, 486217, 482364, 492625, 489546, 937661, 478759, 486042, 932866, 494776, 323273, 332324, 924987, 332256, 933117, 491436, 472928,
924637, 496249, 491627, 492045, 476667, 476015, 356357, 935075, 486792, 934964, 938163, 944771, 348080, 941120, 933699, 490107, 488445, 473826, 495961, 487031, 478647, 934368, 929330, 942855, 474447,
939712, 494098, 898127, 316513, 907557, 318448, 492959, 332253, 920734, 495652, 478740, 312653, 496683, 933639, 477755, 493698, 481305, 920427, 936247, 908289, 488189, 888791, 950537, 474678, 481037,
888834, 931589, 478013, 891563, 940606, 479743, 926602, 477561, 490065, 949955, 480346, 496085, 891432, 951196, 492970, 494014, 929280, 472236, 927567, 495010, 344464, 928663, 481034, 478337, 486159,
480378, 902559, 948161, 941643, 476596, 930127, 483709, 493058, 479934, 495900, 948341, 493972, 476937, 491481, 483660, 893387, 333980, 908838, 945884, 323159, 928154, 941512, 919131, 939860, 496142,
490122, 496396, 478702, 922559, 927954, 494272, 346954, 493409, 919356, 933951, 493321, 496682, 313641, 485718, 486125, 942018, 924652, 920429, 474798, 488722, 482591, 897167, 917732, 480644, 913182,
920538, 952013, 322062, 488208, 478766, 480498, 487289, 481181, 320603, 487353, 474450, 484253, 472327, 475982, 480824, 942337, 473247, 943823, 483727, 944446, 922436, 348875, 491188, 944820, 901794,
948636, 942428, 484880, 320901, 332329, 942891, 489687, 944778, 492062, 487022, 932872, 483726, 496844, 931375, 942359, 481044, 357916, 358061, 950227, 496629, 480333, 486406, 495389, 901661, 495185,
908198, 933537, 475855, 926155, 472772, 495758, 474058, 486308, 478310, 940281, 495147, 485166, 951082, 481564, 486815, 473345, 491032, 332601, 948530, 939120, 898366, 890515, 492869, 488419, 896031,
489407, 494504, 943348, 491755, 909949, 900975, 471720, 312611, 489303, 492521, 493880, 945188, 923625, 947841, 495622, 475645, 898576, 474980, 480000, 939019, 490994, 911763, 940535, 947990, 930261,
490219, 317262, 921775, 912745, 337325, 887505, 483090, 495615, 482420, 477989, 933711, 472328, 485072, 320800, 485955, 486074, 488346, 483601, 951522, 932966, 325157, 491051, 337030, 919535, 482410,
329901

Targets with a motif in a conserved element (933):
311290, 311385, 311407, 311450, 311741, 312030, 312503, 312744, 313705, 313836, 313998, 314261, 314676, 314752, 314839, 315069, 315190, 315447, 315701, 316480, 316935, 317804, 317994, 318283, 318289,
318457, 318699, 318717, 318827, 319345, 319764, 320078, 320079, 320377, 320417, 321134, 321182, 321255, 321492, 321717, 322431, 322661, 323716, 323928, 324027, 324194, 324617, 324763, 324764, 324957,
325224, 325922, 327088, 327182, 327340, 327489, 327775, 327837, 327957, 328471, 328472, 328954, 329677, 329795, 330184, 330185, 330267, 330455, 330506, 331885, 332011, 332265, 332577, 332796, 333009,
333726, 333928, 334268, 335306, 335523, 335745, 336188, 337039, 337393, 337630, 337754, 337811, 337919, 338056, 338073, 338905, 339024, 339295, 339622, 340237, 340908, 341414, 341449, 342532, 342636,
342715, 343397, 343472, 343491, 344002, 344958, 344965, 345624, 345632, 345995, 347147, 347608, 351540, 351977, 352501, 352555, 353015, 353053, 353160, 353623, 354188, 355482, 355577, 356289, 357183,
357610, 357611, 358424, 359413, 470313, 470314, 470551, 470610, 470695, 470774, 470793, 470987, 471023, 471047, 471074, 471075, 471086, 471437, 471438, 471658, 471749, 471850, 471977, 472012, 472048,
472070, 472127, 472150, 472179, 472287, 472311, 472312, 472396, 472463, 472549, 472587, 472646, 472969, 473130, 473131, 473168, 473200, 473267, 473274, 473330, 473331, 473339, 473344, 473458, 473467,
473514, 473638, 473716, 473940, 473949, 473992, 473993, 474040, 474041, 474076, 474094, 474319, 474421, 474577, 474601, 474606, 474779, 474944, 474964, 474995, 475053, 475103, 475104, 475143, 475145,
475152, 475311, 475376, 475671, 475916, 475964, 476042, 476155, 476190, 476191, 476263, 476336, 476418, 476546, 476662, 476772, 476783, 476807, 476894, 477067, 477071, 477114, 477117, 477121, 477194,
477251, 477400, 477431, 477452, 477520, 477521, 477585, 477606, 477645, 477705, 477772, 477959, 477973, 477974, 478085, 478179, 478184, 478222, 478403, 478408, 478543, 478548, 478692, 478747, 478777,
478793, 478805, 478824, 478826, 478911, 478912, 478926, 479088, 479143, 479173, 479316, 479322, 479368, 479390, 479404, 479452, 479481, 479541, 479543, 479566, 479567, 479589, 479597, 479605, 479641,
479673, 479736, 479744, 479847, 479874, 479903, 480129, 480227, 480392, 480503, 480602, 480606, 480687, 480713, 480727, 480745, 480796, 480804, 480876, 480999, 481072, 481104, 481220, 481413, 481416,
481584, 481593, 481599, 481612, 481613, 481626, 481667, 481680, 481708, 481710, 481877, 482086, 482088, 482095, 482158, 482188, 482190, 482274, 482282, 482284, 482441, 482453, 482460, 482461, 482474,
482499, 482510, 482518, 482551, 482587, 482602, 482603, 482666, 482684, 482747, 482879, 482921, 483038, 483302, 483311, 483344, 483410, 483494, 483513, 483522, 483534, 483579, 483599, 483824, 483852,
483904, 483908, 483969, 484006, 484097, 484254, 484347, 484357, 484367, 484403, 484429, 484430, 484455, 484507, 484510, 484553, 484660, 484661, 484839, 484854, 485300, 485301, 485362, 485391, 485501,
485533, 485618, 485754, 485780, 485820, 485917, 486056, 486142, 486143, 486171, 486177, 486292, 486299, 486341, 486363, 486445, 486495, 486550, 486561, 486585, 486726, 486730, 486799, 486811, 486946,
487009, 487029, 487204, 487209, 487213, 487234, 487281, 487367, 487368, 487373, 487404, 487556, 487627, 487637, 487738, 487773, 487805, 487806, 487833, 487834, 487837, 487985, 487993, 488055, 488066,
488201, 488220, 488259, 488411, 488501, 488515, 488533, 488658, 488739, 488740, 488829, 488840, 488844, 488886, 488918, 488920, 489024, 489085, 489106, 489126, 489253, 489264, 489351, 489446, 489487,
489607, 489679, 489724, 489875, 490004, 490024, 490033, 490126, 490127, 490145, 490156, 490178, 490185, 490205, 490222, 490266, 490290, 490329, 490376, 490381, 490546, 490563, 490757, 490890, 490930,
491015, 491042, 491055, 491060, 491095, 491192, 491230, 491233, 491262, 491349, 491350, 491430, 491471, 491593, 491603, 491639, 491674, 491771, 491772, 491817, 491917, 491927, 492082, 492300, 492425,
492483, 492588, 492629, 492696, 492708, 492772, 492773, 492777, 492789, 492857, 492906, 492935, 492981, 493002, 493117, 493211, 493294, 493298, 493459, 493551, 493809, 493831, 493833, 493874, 493929,
493934, 493941, 494091, 494222, 494224, 494279, 494293, 494322, 494379, 494461, 494467, 494585, 494737, 494786, 494930, 495081, 495082, 495181, 495194, 495202, 495212, 495227, 495229, 495258, 495317,
495365, 495390, 495431, 495454, 495469, 495503, 495518, 495556, 495573, 495575, 495645, 495654, 495674, 495739, 495793, 495806, 495827, 495901, 495966, 495973, 496033, 496134, 496177, 496269, 496402,
496418, 496494, 496518, 496560, 496693, 496723, 496774, 496832, 496979, 497021, 497209, 497310, 497312, 497392, 887599, 888006, 888078, 888382, 888770, 888927, 889682, 889984, 890684, 890951, 891336,
891467, 891512, 891742, 892011, 892051, 892260, 892406, 892456, 892659, 893515, 893801, 894268, 894393, 895008, 895207, 895446, 895551, 895777, 895796, 895890, 896721, 896891, 896941, 897508, 897660,
897888, 898177, 898732, 898848, 899051, 899645, 899689, 900011, 900473, 900563, 900722, 900876, 901082, 901315, 901330, 901398, 901971, 902687, 903004, 903327, 903545, 903586, 903697, 903840, 903949,
903984, 904336, 904413, 905059, 905172, 905436, 905698, 906345, 906639, 906692, 906841, 906860, 906988, 906998, 907782, 908324, 908534, 909036, 909175, 909871, 909961, 910040, 912871, 913238, 913285,
913433, 913777, 913866, 914740, 914863, 915117, 915134, 915222, 915223, 915224, 916522, 917116, 917283, 917653, 918854, 918855, 918924, 918941, 918994, 919020, 919120, 919597, 919819, 920141, 920352,
920436, 920450, 920571, 920739, 920787, 921022, 921039, 921244, 921381, 921555, 921658, 922250, 922435, 922771, 922779, 922827, 922878, 923084, 923242, 923251, 923329, 923403, 923704, 923994, 924071,
924520, 924573, 924595, 924606, 924988, 925023, 925061, 925133, 925606, 925884, 925964, 926054, 926358, 926433, 926607, 926748, 927005, 927299, 927333, 927505, 927697, 927805, 927987, 928040, 928242,
928450, 928455, 928594, 928919, 929022, 929099, 929399, 929447, 929654, 929694, 929696, 929776, 929889, 929946, 929958, 930309, 930346, 930502, 930539, 930873, 931037, 931116, 931351, 931448, 931489,
931631, 931728, 931990, 932031, 932129, 932182, 932285, 932290, 932329, 932510, 932628, 932651, 932673, 932683, 932702, 932740, 932873, 932913, 932939, 933257, 933265, 933429, 933554, 933769, 934136,
934191, 934247, 934276, 934335, 934372, 934611, 934667, 934680, 934926, 934984, 934985, 935133, 935265, 935298, 935323, 935500, 935618, 935632, 935730, 935767, 935789, 935840, 936142, 936831, 936841,
937058, 937063, 937601, 937609, 937638, 938101, 938260, 938278, 938279, 938368, 938557, 938705, 938801, 938802, 938942, 938978, 939058, 939229, 939309, 939504, 939865, 939954, 940076, 940264, 940356,
940626, 940645, 940649, 940809, 940818, 941037, 941041, 941068, 941174, 941293, 941384, 941427, 941581, 941614, 942061, 942140, 942299, 942357, 942358, 942429, 942825, 943195, 943231, 943232, 943280,
943312, 943398, 943446, 943479, 943852, 943915, 943995, 944165, 944298, 944301, 944364, 944417, 944461, 944532, 944608, 944878, 944925, 944958, 944981, 945115, 945124, 945138, 945215, 945240, 945561,
945626, 946154, 946510, 946668, 946828, 947205, 947845, 947951, 948267, 948460, 948624, 949372, 949547, 949873, 949963, 950090, 950253, 950365, 950366, 950376, 950958, 950974, 951147, 951157, 951294,
951320, 951334, 951380, 951414, 951498, 952276, 952468, 952600
